Chlorella Ohadii GEM (fayazsoleymani/c_ohadii_GEM): CDP-diacylglycerol biosynthesis III
Organism: Chlorella ohadii
3 reactions and 7 genes.

1. phosphatidate cytidylyltransferase;CTP:phosphatidate cytidyltransferase;CDP-diacylglycerol synthase (CDPDIGLYSYN-RXN), EC 2.7.7.41
   CTP + L-PHOSPHATIDATE + H+ => CDPDIACYLGLYCEROL + diphosphate  (endoplasmicReticulum)
   Genes: KAI7843445.1 or KAI7835882.1 or KAI7838586.1
   KEGG R01799

2. CoA:apo-[acyl-carrier protein]-pantetheinephosphotransferase;holo-[acyl-carrier-protein] synthase;holo-[acyl carrier protein] synthase;4'-phosphopantetheinyl transferase (HOLO-ACP-SYNTH-RXN), EC 2.7.8.7
   All-apo-ACPs + CoA => adenosine 3',5'-bisphosphate + All-holo-ACPs + H+  (cytoplasm)
   Genes: KAI7845807.1
   KEGG R01625

3. coproporphyrinogen III oxidase;coproporphyrinogen-III oxidase_thylakoidPlastid (RXN0-1461), EC 1.3.3.3
   2 H+ + oxygen + coproporphyrinogen III => 2 H2O + 2 CO2 + protoporphyrinogen IX  (thylakoidPlastid)
   Genes: KAI7837822.1 or KAI7840864.1 or KAI7842332.1
   KEGG R03220

Genes: KAI7843445.1, KAI7835882.1, KAI7838586.1, KAI7845807.1, KAI7837822.1, KAI7840864.1, KAI7842332.1